# Protein biosynthesis > ribosome biogenesis > rRNA biosynthesis > post-transcriptional rRNA modification

Organism: Dioscorea dumetorum
Source: MapMan bin assignment (PLAZA 5.0)

Protein biosynthesis > ribosome biogenesis > rRNA biosynthesis > post-transcriptional rRNA modification > methylation (16):
- DDU524G0256
- DDU274G0188
- DDU093G0007
- DDU002G0202
- DDU736G0012
- DDU477G0149
- DDU002G0004
- DDU337G0012
- DDU260G0005
- DDU499G0013
- DDU407G0169
- DDU407G0443
- DDU550G0244
- DDU272G0326
- DDU528G0010
- DDU500G0348

Protein biosynthesis > ribosome biogenesis > rRNA biosynthesis > post-transcriptional rRNA modification > pseudouridylation (5):
- DDU088G0002
- DDU382G0014
- DDU407G0698
- DDU526G0142
- DDU693G0354

Identifier: 17.1.1.2
Parent bin: Protein biosynthesis > ribosome biogenesis > rRNA biosynthesis
Child terms with annotated genes: Protein biosynthesis > ribosome biogenesis > rRNA biosynthesis > post-transcriptional rRNA modification > methylation (16); Protein biosynthesis > ribosome biogenesis > rRNA biosynthesis > post-transcriptional rRNA modification > pseudouridylation (5)
